A KEGG organism pathway
Organism: Mustela nigripes (black-footed ferret) (Eukaryotes > Animals > Mammals > Carnivora)
The steps and any description are KEGG's general ones. This genome's genes are matched to them by orthology.

## Interactions and regulation (reference wiring, genes placed by orthology)
3',5'-Cyclic AMP activates RAPGEF2 and PRKACB/PRKACA.
RAPGEF2 activates HRAS group (HRAS, KRAS, NRAS, RRAS, RRAS2, MRAS, 132027717 [HRAS], 132002077 [NRAS]).
HRAS group activates BRAF, RAF1 and ARAF.
HRAS group is linked to MAP3K1 (relation type not given).
ARAF activates MAP2K1 and MAP2K2 by phosphorylation.
MAP2K2 phosphorylates MAPK1/MAPK3/132008541 [ERK].
MAPK1/MAPK3/132008541 [ERK] binds LAMTOR3.
MAPK1/MAPK3/132008541 [ERK] phosphorylates MAPT, STMN1, PLA2G4A group (PLA2G4A, PLA2G4F, PLA2G4B, PLA2G4E, PLA2G4D), MKNK1/MKNK2, RPS6KA3 group (RPS6KA3, RPS6KA1, RPS6KA2, RPS6KA6), ELK1, ELK4 and the complex of MYC + MAX.
LAMTOR3 binds MAP2K1 and MAP2K2.
MAP2K1 phosphorylates MAPK1/MAPK3/132008541 [ERK].
RPS6KA3 group phosphorylates ATF4/132009003 [ATF4].
MKNK1/MKNK2 phosphorylates ATF4/132009003 [ATF4].
RAF1 phosphorylates MAP2K1 and MAP2K2.
BRAF phosphorylates MAP2K1 and MAP2K2.
MAP3K1 phosphorylates CHUK/IKBKB/IKBKG, MAP2K4, MAP2K1 and MAP2K2.
CHUK/IKBKB/IKBKG acts indirectly on NFKB1 group (NFKB1, NFKB2, RELA, RELB).
MAP2K4 binds MAPK8IP3, CRKL/CRK, FLNA and ARRB1/ARRB2.
MAP2K4 phosphorylates MAPK10/MAPK8/MAPK9.
MAPK8IP3 binds MAP3K1.
MAPK10/MAPK8/MAPK9 binds MAPK8IP3 and CRKL/CRK.
MAPK10/MAPK8/MAPK9 phosphorylates JUN/FOS, JUND, ELK1 and TP53.
MAPK10/MAPK8/MAPK9 inhibits NFATC1 and NFATC3/132012169 [NFATC3] by phosphorylation.
PRKACB/PRKACA phosphorylates RAP1A/RAP1B.
RAP1A/RAP1B activates BRAF.
Diacylglycerol activates PRKCA/PRKCB/PRKCG and PRKACB/PRKACA.
PRKCA/PRKCB/PRKCG phosphorylates HRAS group and RAF1.
CACNA1A group (CACNA1A, CACNA1B, CACNA1C, CACNA1D, CACNA1E, CACNA1F, CACNA1G, CACNA1H, CACNA1I, CACNA1S, CACNA2D1, CACNA2D2, CACNA2D3, CACNA2D4, CACNB1, CACNB2, CACNB3, CACNB4, CACNG1, CACNG2, CACNG3, CACNG4, CACNG5, CACNG6, CACNG7, CACNG8) is linked to RASGRF1/RASGRF2 and RASGRP1 group (RASGRP1, RASGRP2, RASGRP3, RASGRP4) via Calcium cation.
RASGRP1 group activates HRAS group.
RASGRF1/RASGRF2 activates HRAS group.
EGF group (EGF, TGFA, AREG, FGF1, FGF2, FGF8, FGF5, FGF9, FGF22, FGF3, FGF4, FGF18, FGF7, FGF17, FGF6, FGF10, FGF20, FGF16, FGF19, FGF21, FGF23, NGF, BDNF, NTF3, NTF4, INS, IGF1, IGF2, PDGFA, PDGFB, PDGFC, PDGFD, CSF1, KITLG, FLT3LG, VEGFA, VEGFB, PGF, VEGFC, VEGFD, HGF, ANGPT1, ANGPT2, ANGPT4, EFNA1, EFNA4, EFNA3, EFNA2, EFNA5, GDNF, NRTN, ARTN, PSPN) activates EGFR group (EGFR, ERBB2, ERBB3, ERBB4, FGFR1, FGFR2, FGFR3, FGFR4, NGFR, NTRK1, NTRK2, INSR, IGF1R, PDGFRA, PDGFRB, CSF1R, KIT, FLT3, FLT1, FLT4, KDR, MET, TEK, EPHA2, RET).
GNA12/GNG12/132020499 [GNG12] activates RASA2.
RASA2 inhibits HRAS group.
SOS1/SOS2 binds GRB2.
SOS1/SOS2 activates HRAS group.
GRB2 binds EGFR group.
NF1 inhibits HRAS group.
RASA1 inhibits HRAS group.
PTPRR group (PTPRR, PTPN5, PTPN7, DUSP3) inhibits MAPK1/MAPK3/132008541 [ERK] by dephosphorylation.
DUSP1 group (DUSP1, DUSP2, DUSP8, DUSP5, DUSP7, DUSP16, DUSP4, DUSP6, DUSP9, DUSP10) inhibits MAPK1/MAPK3/132008541 [ERK] by dephosphorylation.
HSPA1L group (HSPA1L, HSPA8, 132017813 [HSPA1_6_8], 132017814 [HSPA1_6_8], 132027862 [HSPA1_6_8], 132013920 [HSPA1_6_8]) inhibits MAPK10/MAPK8/MAPK9.
PPP3CA group (PPP3CA, PPP3CB, PPP3CC, PPP3R2) dephosphorylates NFATC1 and NFATC3/132012169 [NFATC3].
The complex of SRF + ELK4 + ELK1 induces expression of FOS.
SRF binds ELK1 and ELK4.
RAC1 group (RAC1, CDC42, RAC2, RAC3, 132000635 [CDC42], 132017383 [CDC42]) activates MAP3K1 and PAK1/PAK2.
PAK1/PAK2 phosphorylates MAP3K2/MAP3K3.
MAP4K4 phosphorylates MAP3K1.
MAP4K3 phosphorylates MAP3K1.
MAP3K9/MAP3K10/MAP3K21 phosphorylates MAP2K7.
MAP2K7 binds MAPK8IP3.
MAP2K7 phosphorylates MAPK10/MAPK8/MAPK9.
MAP3K8 phosphorylates MAP3K14, CHUK/IKBKB/IKBKG, MAP2K1 and MAP2K2.
MAP3K14 acts indirectly on NFKB1 group.
MAP3K14 phosphorylates CHUK/IKBKB/IKBKG.
PPM1A inhibits MAP2K3, MAP2K6, MAP2K7 and MAP2K4 by dephosphorylation.
MAP2K6 phosphorylates MAPK14 group (MAPK14, MAPK13, MAPK11, MAPK12).
MAPK14 group phosphorylates ATF2, ELK1, TP53, ELK4, DDIT3, MAX, MEF2C, MAPKAPK5, MAPKAPK2/MAPKAPK3, RPS6KA5/RPS6KA4 and 132008105 [CDC25B]/132021760 [CDC25B].
RPS6KA5/RPS6KA4 phosphorylates ATF4/132009003 [ATF4].
MAPKAPK2/MAPKAPK3 phosphorylates HSPB1 and ATF4/132009003 [ATF4].
MAPKAPK5 phosphorylates HSPB1.
MAP2K3 phosphorylates MAPK14 group.
MAPK8IP2/132008220 [MAPK8IP1]/132008409 [MAPK8IP1] binds MAPK10/MAPK8/MAPK9, MAP2K7, MAP3K11 and MAP4K1.
MAP4K1 phosphorylates MAP3K11.
MAP3K11 binds MAPK8IP3.
MAP3K11 phosphorylates MAP2K7.
DUSP2 group (DUSP2, DUSP8, DUSP5, DUSP7, DUSP16, DUSP4, DUSP9, DUSP10) inhibits MAPK10/MAPK8/MAPK9 and MAPK14 group by dephosphorylation.
MECOM inhibits MAPK10/MAPK8/MAPK9.
TNF activates TNFRSF1A.
TNFRSF1A is linked to TRADD (relation type not given).
TRADD activates TRAF2.
TRADD indirectly activates CASP3.
CASP3 activates STK4/STK3, PAK1/PAK2 and MAP3K1.
TRAF2 activates MAP4K2, MAP3K5, MAP3K1 and TAB1.
TAB1 activates MAP3K7.
MAP3K7 phosphorylates MAP3K14, CHUK/IKBKB/IKBKG, MAP2K3, MAP2K6 and NLK.
MAP3K5 phosphorylates MAP2K3 and MAP2K6.
IL1A/IL1B activates IL1R1/IL1RAP.
IL1R1/IL1RAP activates MYD88.
MYD88 activates IRAK1/IRAK4.
IRAK1/IRAK4 indirectly activates TRAF6.
TRAF6 binds TAB1.
FASLG activates FAS.
FAS activates DAXX.
DAXX activates MAP3K5.
TGFB1/TGFB2/TGFB3 activates TGFBR2/TGFBR1.
TGFBR2/TGFBR1 activates DAXX.
Lipopolysaccharide activates CD14.
CD14 acts indirectly on TAB1.
MAP3K12/MAP3K13 phosphorylates MAP2K7.
MAP3K20 phosphorylates MAP2K7.
MAP3K6 phosphorylates MAP2K3 and MAP2K6.
AKT1/AKT3/AKT2 inhibits MAP3K5 and MAP2K4 by phosphorylation.
PTPRR group inhibits MAPK10/MAPK8/MAPK9 and MAPK14 group by dephosphorylation.
GADD45A/GADD45B/GADD45G activates MAP3K4.
MAP3K4 activates MAP2K3 and MAP2K6 by phosphorylation.
TAB2 binds TRAF6.
TAB2 activates MAP3K7.
ECSIT binds TRAF6.
TAOK3/TAOK1/TAOK2 activates MAP2K3 and MAP2K6 by phosphorylation.
PPM1B inhibits MAP3K7 by dephosphorylation.
PPP5C inhibits MAP3K5 by dephosphorylation.
MAP2K5 phosphorylates MAPK7.
MAPK7 phosphorylates NR4A1.

## Genes
CACNA1A (132011054): voltage-dependent P/Q-type calcium channel subunit alpha-1A isoform X1 [K04344]
CACNA1B (132024930): voltage-dependent N-type calcium channel subunit alpha-1B [K04849]
CACNA1C (132019988): voltage-dependent L-type calcium channel subunit alpha-1C isoform X1 [K04850]
CACNA1D (132011423): voltage-dependent L-type calcium channel subunit alpha-1D isoform X1 [K04851]
CACNA1E (132025438): voltage-dependent R-type calcium channel subunit alpha-1E [K04852]
CACNA1F (132007466): voltage-dependent L-type calcium channel subunit alpha-1F isoform X1 [K04853]
CACNA1G (132003628): voltage-dependent T-type calcium channel subunit alpha-1G isoform X1 [K04854]
CACNA1H (132027062): voltage-dependent T-type calcium channel subunit alpha-1H isoform X1 [K04855]
CACNA1I (132019203): voltage-dependent T-type calcium channel subunit alpha-1I isoform X1 [K04856]
CACNA1S (132026153): voltage-dependent L-type calcium channel subunit alpha-1S [K04857]
CACNA2D1 (132015988): voltage-dependent calcium channel subunit alpha-2/delta-1 isoform X1 [K04858]
CACNA2D2 (132011360): voltage-dependent calcium channel subunit alpha-2/delta-2 isoform X1 [K04859]
CACNA2D3 (132011433): voltage-dependent calcium channel subunit alpha-2/delta-3 [K04860]
CACNA2D4 (132020402): voltage-dependent calcium channel subunit alpha-2/delta-4 [K04861]
CACNB1 (132003132): voltage-dependent L-type calcium channel subunit beta-1 isoform X1 [K04862]
CACNB2 (132020126): voltage-dependent L-type calcium channel subunit beta-2 isoform X1 [K04863]
CACNB3 (132019634): voltage-dependent L-type calcium channel subunit beta-3 isoform X1 [K04864]
CACNB4 (132013746): voltage-dependent L-type calcium channel subunit beta-4 isoform X1 [K04865]
CACNG1 (132004492): voltage-dependent calcium channel gamma-1 subunit [K04866]
CACNG2 (132019263): voltage-dependent calcium channel gamma-2 subunit [K04867]
CACNG3 (132027192): voltage-dependent calcium channel gamma-3 subunit [K04868]
CACNG4 (132003741): voltage-dependent calcium channel gamma-4 subunit [K04869]
CACNG5 (132003732): voltage-dependent calcium channel gamma-5 subunit isoform X1 [K04870]
CACNG6 (132004834): voltage-dependent calcium channel gamma-6 subunit isoform X1 [K04871]
CACNG7 (132005379): voltage-dependent calcium channel gamma-7 subunit [K04872]
CACNG8 (132005024): voltage-dependent calcium channel gamma-8 subunit [K04873]
PRKACB (132001064): cAMP-dependent protein kinase catalytic subunit beta isoform X1 [K04345; EC 2.7.11.11]
PRKACA (132011072): cAMP-dependent protein kinase catalytic subunit alpha [K04345; EC 2.7.11.11]
PRKCA (132003742): protein kinase C alpha type [K02677; EC 2.7.11.13]
PRKCB (132026832): protein kinase C beta type isoform X1 [K19662; EC 2.7.11.13]
PRKCG (132004993): protein kinase C gamma type [K19663; EC 2.7.11.13]
GNA12 (132026441): guanine nucleotide-binding protein subunit alpha-12 [K04346]
GNG12 (132000997): guanine nucleotide-binding protein G(I)/G(S)/G(O) subunit gamma-12 [K04347]
132020499: guanine nucleotide-binding protein G(I)/G(S)/G(O) subunit gamma-12-like [K04347]
PPP3CA (132001718): protein phosphatase 3 catalytic subunit alpha isoform X1 [K04348; EC 3.1.3.16]
PPP3CB (132016503): serine/threonine-protein phosphatase 2B catalytic subunit beta isoform isoform X1 [K04348; EC 3.1.3.16]
PPP3CC (131999012): serine/threonine-protein phosphatase 2B catalytic subunit gamma isoform isoform X1 [K04348; EC 3.1.3.16]
PPP3R2 (132025071): calcineurin subunit B type 2 [K06268]
RASGRF1 (131998959): ras-specific guanine nucleotide-releasing factor 1 isoform X1 [K04349]
RASGRF2 (132028774): ras-specific guanine nucleotide-releasing factor 2 [K12326]
RASGRP1 (131999617): RAS guanyl-releasing protein 1 isoform X1 [K04350]
RASGRP2 (132019319): RAS guanyl-releasing protein 2 isoform X1 [K12361]
RASGRP3 (132021284): ras guanyl-releasing protein 3 isoform X1 [K12362]
RASGRP4 (132005631): RAS guanyl-releasing protein 4 [K12363]
RAPGEF2 (132000687): rap guanine nucleotide exchange factor 2 isoform X1 [K08018]
NF1 (132003893): neurofibromin isoform X1 [K08052]
RASA1 (132028789): ras GTPase-activating protein 1 [K04352]
RASA2 (132012181): ras GTPase-activating protein 2 isoform X1 [K08053]
RAP1A (132001295): ras-related protein Rap-1A [K04353]
RAP1B (132019439): ras-related protein Rap-1b [K07836]
EGF (132002212): pro-epidermal growth factor [K04357]
TGFA (132021470): protransforming growth factor alpha [K08774]
AREG (132016006): amphiregulin [K09782]
FGF1 (132028621): fibroblast growth factor 1 [K18496]
FGF2 (132028444): LOW QUALITY PROTEIN: fibroblast growth factor 2 [K18497]
FGF8 (132015368): fibroblast growth factor 8 [K04358]
FGF5 (132016131): fibroblast growth factor 5 [K04358]
FGF9 (132002632): fibroblast growth factor 9 [K04358]
FGF22 (132010674): fibroblast growth factor 22 isoform X1 [K04358]
FGF3 (132004528): fibroblast growth factor 3 [K04358]
FGF4 (132004607): fibroblast growth factor 4 [K04358]
FGF18 (132027828): fibroblast growth factor 18 isoform X1 [K04358]
FGF7 (131998728): fibroblast growth factor 7 isoform X1 [K04358]
FGF17 (131998918): fibroblast growth factor 17 isoform X1 [K04358]
FGF6 (132020822): fibroblast growth factor 6 [K04358]
FGF10 (132028292): fibroblast growth factor 10 [K04358]
FGF20 (132006489): fibroblast growth factor 20 [K04358]
FGF16 (132007507): fibroblast growth factor 16 [K04358]
FGF19 (132004742): fibroblast growth factor 19 [K22603]
FGF21 (132005252): fibroblast growth factor 21 [K22429]
FGF23 (132020823): fibroblast growth factor 23 [K22428]
NGF (132000669): beta-nerve growth factor [K02582]
BDNF (132021809): brain-derived neurotrophic factor [K04355]
NTF3 (132020814): neurotrophin-3 [K04356]
NTF4 (132004785): neurotrophin-4 [K12457]
INS (132016807): insulin isoform X1 [K04526]
IGF1 (132019316): insulin-like growth factor I isoform X1 [K05459]
IGF2 (132016801): insulin-like growth factor II [K13769]
PDGFA (132026405): platelet-derived growth factor subunit A isoform X1 [K04359]
PDGFB (132019214): platelet-derived growth factor subunit B isoform X1 [K17386]
PDGFC (132000852): platelet-derived growth factor C isoform X1 [K05450]
PDGFD (132029044): platelet-derived growth factor D isoform X1 [K05450]
CSF1 (132001267): macrophage colony-stimulating factor 1 isoform X1 [K05453]
KITLG (132019375): kit ligand isoform X1 [K05461]
FLT3LG (132005678): fms-related tyrosine kinase 3 ligand isoform X1 [K05454]
VEGFA (132018637): vascular endothelial growth factor A, long form [K05448]
VEGFB (132019569): vascular endothelial growth factor B isoform X1 [K16858]
PGF (132000164): placenta growth factor isoform X1 [K16859]
VEGFC (132006384): vascular endothelial growth factor C [K05449]
VEGFD (132006722): vascular endothelial growth factor D [K05449]
HGF (132015990): hepatocyte growth factor isoform X1 [K05460]
ANGPT1 (132014233): angiopoietin-1 isoform X1 [K05465]
ANGPT2 (132006457): angiopoietin-2 isoform X1 [K05466]
ANGPT4 (132021804): angiopoietin-4 isoform X1 [K05467]
EFNA1 (132025910): ephrin-A1 [K05462]
EFNA4 (132025912): ephrin-A4 isoform X1 [K05462]
EFNA3 (132025913): ephrin-A3 isoform X1 [K05462]
EFNA2 (132012576): ephrin-A2 [K05462]
EFNA5 (132028830): ephrin-A5 isoform X1 [K05462]
GDNF (132028256): glial cell line-derived neurotrophic factor isoform X1 [K05452]
NRTN (132010842): neurturin [K25414]
ARTN (132000735): artemin [K25415]
PSPN (132010856): persephin [K25416]
EGFR (132016105): epidermal growth factor receptor [K04361; EC 2.7.10.1]
ERBB2 (132003912): receptor tyrosine-protein kinase erbB-2 [K05083; EC 2.7.10.1]
ERBB3 (132019789): receptor tyrosine-protein kinase erbB-3 [K05084; EC 2.7.10.1]
ERBB4 (132014436): receptor tyrosine-protein kinase erbB-4 [K05085; EC 2.7.10.1]
FGFR1 (132006317): fibroblast growth factor receptor 1 isoform X1 [K04362; EC 2.7.10.1]
FGFR2 (132016838): fibroblast growth factor receptor 2 isoform X1 [K05093; EC 2.7.10.1]
FGFR3 (132003670): fibroblast growth factor receptor 3 isoform X1 [K05094; EC 2.7.10.1]
FGFR4 (132028463): fibroblast growth factor receptor 4 [K05095; EC 2.7.10.1]
NGFR (132003442): tumor necrosis factor receptor superfamily member 16 [K02583]
NTRK1 (132025841): high affinity nerve growth factor receptor [K03176; EC 2.7.10.1]
NTRK2 (132024768): BDNF/NT-3 growth factors receptor isoform X1 [K04360; EC 2.7.10.1]
INSR (132010913): insulin receptor isoform X1 [K04527; EC 2.7.10.1]
IGF1R (131999088): insulin-like growth factor 1 receptor [K05087; EC 2.7.10.1]
PDGFRA (132006175): platelet-derived growth factor receptor alpha [K04363; EC 2.7.10.1]
PDGFRB (132028321): platelet-derived growth factor receptor beta isoform X1 [K05089; EC 2.7.10.1]
CSF1R (132028318): macrophage colony-stimulating factor 1 receptor [K05090; EC 2.7.10.1]
KIT (132006358): mast/stem cell growth factor receptor Kit isoform X1 [K05091; EC 2.7.10.1]
FLT3 (132002715): receptor-type tyrosine-protein kinase FLT3 [K05092; EC 2.7.10.1]
FLT1 (132002900): vascular endothelial growth factor receptor 1 isoform X1 [K05096; EC 2.7.10.1]
FLT4 (132027432): vascular endothelial growth factor receptor 3 isoform X1 [K05097; EC 2.7.10.1]
KDR (132006391): vascular endothelial growth factor receptor 2 [K05098; EC 2.7.10.1]
MET (132015770): hepatocyte growth factor receptor [K05099; EC 2.7.10.1]
TEK (132024682): angiopoietin-1 receptor isoform X1 [K05121; EC 2.7.10.1]
EPHA2 (132001601): LOW QUALITY PROTEIN: ephrin type-A receptor 2 [K05103; EC 2.7.10.1]
RET (132016602): proto-oncogene tyrosine-protein kinase receptor Ret isoform X1 [K05126; EC 2.7.10.1]
GRB2 (132003151): growth factor receptor-bound protein 2 [K04364]
SOS1 (132021307): son of sevenless homolog 1 isoform X1 [K03099]
SOS2 (131999927): son of sevenless homolog 2 isoform X1 [K03099]
HRAS (132016391): GTPase HRas isoform X1 [K02833]
132027717: LOW QUALITY PROTEIN: ras protein let-60-like [K02833]
KRAS (132019561): GTPase KRas isoform X1 [K07827]
NRAS (132001334): GTPase NRas [K07828]
132002077: LOW QUALITY PROTEIN: GTPase NRas-like [K07828]
RRAS (132005677): ras-related protein R-Ras isoform X1 [K07829]
RRAS2 (132022713): ras-related protein R-Ras2 isoform X1 [K07830]
MRAS (132011827): ras-related protein M-Ras [K07831]
ARAF (132007524): serine/threonine-protein kinase A-Raf isoform X1 [K08845; EC 2.7.11.1]
BRAF (132015636): serine/threonine-protein kinase B-raf [K04365; EC 2.7.11.1]
RAF1 (132011570): RAF proto-oncogene serine/threonine-protein kinase isoform X1 [K04366; EC 2.7.11.1]
MAP2K1 (131999543): dual specificity mitogen-activated protein kinase kinase 1 [K04368; EC 2.7.12.2]
MAP2K2 (132010799): dual specificity mitogen-activated protein kinase kinase 2 isoform X1 [K04369; EC 2.7.12.2]
LAMTOR3 (132001669): ragulator complex protein LAMTOR3 [K04370]
132008541: mitogen-activated protein kinase 1-like [K04371; EC 2.7.11.24]
MAPK1 (132023779): mitogen-activated protein kinase 1 [K04371; EC 2.7.11.24]
MAPK3 (132026755): mitogen-activated protein kinase 3 [K04371; EC 2.7.11.24]
MKNK1 (132000821): MAP kinase-interacting serine/threonine-protein kinase 1 isoform X1 [K04372; EC 2.7.11.1]
MKNK2 (132010740): MAP kinase-interacting serine/threonine-protein kinase 2 [K04372; EC 2.7.11.1]
RPS6KA3 (132007608): ribosomal protein S6 kinase alpha-3 isoform X1 [K04373; EC 2.7.11.1]
RPS6KA1 (132001847): ribosomal protein S6 kinase alpha-1 isoform X1 [K04373; EC 2.7.11.1]
RPS6KA2 (132018459): ribosomal protein S6 kinase alpha-2 isoform X1 [K04373; EC 2.7.11.1]
RPS6KA6 (132006966): ribosomal protein S6 kinase alpha-6 isoform X1 [K04373; EC 2.7.11.1]
132009003: cyclic AMP-dependent transcription factor ATF-4-like [K04374]
ATF4 (132019205): cyclic AMP-dependent transcription factor ATF-4 [K04374]
ELK1 (132007431): ETS domain-containing protein Elk-1 [K04375]
ELK4 (132025666): ETS domain-containing protein Elk-4 [K04376]
MYC (132014301): myc proto-oncogene protein isoform X1 [K04377]
SRF (132018038): serum response factor [K04378]
FOS (132000157): protein c-Fos [K04379]
MAPT (132003666): microtubule-associated protein tau isoform X1 [K04380]
STMN1 (132001825): stathmin [K04381]
PLA2G4A (132025971): cytosolic phospholipase A2 [K16342; EC 3.1.1.4]
PLA2G4F (131998712): cytosolic phospholipase A2 zeta [K16342; EC 3.1.1.4]
PLA2G4B (131999661): cytosolic phospholipase A2 beta [K16342; EC 3.1.1.4]
PLA2G4E (131999663): cytosolic phospholipase A2 epsilon [K16342; EC 3.1.1.4]
PLA2G4D (131999664): cytosolic phospholipase A2 delta [K16342; EC 3.1.1.4]
TNF (132017188): tumor necrosis factor isoform X1 [K03156]
IL1A (132022475): interleukin-1 alpha [K04383]
IL1B (132022474): interleukin-1 beta [K04519]
TGFB1 (132005078): transforming growth factor beta-1 proprotein isoform X1 [K13375]
TGFB2 (132025704): transforming growth factor beta-2 proprotein isoform X1 [K13376]
TGFB3 (132000151): transforming growth factor beta-3 proprotein [K13377]
TNFRSF1A (132019939): tumor necrosis factor receptor superfamily member 1A [K03158]
IL1R1 (132021637): interleukin-1 receptor type 1 isoform X1 [K04386]
IL1RAP (132011933): interleukin-1 receptor accessory protein isoform X1 [K04723]
TGFBR1 (132024567): TGF-beta receptor type-1 isoform X1 [K04674; EC 2.7.11.30]
TGFBR2 (132011733): TGF-beta receptor type-2 isoform X1 [K04388; EC 2.7.11.30]
FASLG (132026045): tumor necrosis factor ligand superfamily member 6 [K04389]
FAS (132016209): tumor necrosis factor receptor superfamily member 6 [K04390]
CD14 (132028592): monocyte differentiation antigen CD14 [K04391]
RAC1 (132026481): ras-related C3 botulinum toxin substrate 1 isoform X1 [K04392]
RAC2 (132019253): ras-related C3 botulinum toxin substrate 2 [K07860]
RAC3 (132004336): ras-related C3 botulinum toxin substrate 3 isoform X1 [K07861]
132000635: cell division control protein 42 homolog [K04393]
CDC42 (132001733): cell division control protein 42 homolog isoform X1 [K04393]
132017383: cell division control protein 42 homolog [K04393]
TRADD (132006073): tumor necrosis factor receptor type 1-associated DEATH domain protein isoform X1 [K03171]
CASP3 (132006389): caspase-3 [K02187; EC 3.4.22.56]
TRAF2 (132024227): TNF receptor-associated factor 2 isoform X1 [K03173; EC 2.3.2.27]
DAXX (132017881): death domain-associated protein 6 isoform X1 [K02308]
MYD88 (132011660): myeloid differentiation primary response protein MyD88 isoform X1 [K04729]
IRAK1 (132007541): interleukin-1 receptor-associated kinase 1 isoform X1 [K04730; EC 2.7.11.1]
IRAK4 (132019603): interleukin-1 receptor-associated kinase 4 isoform X1 [K04733; EC 2.7.11.1]
TRAF6 (132021320): TNF receptor-associated factor 6 [K03175; EC 2.3.2.27]
GADD45A (132000996): growth arrest and DNA damage-inducible protein GADD45 alpha [K04402]
GADD45B (132009643): growth arrest and DNA damage-inducible protein GADD45 beta [K04402]
GADD45G (132025201): growth arrest and DNA damage-inducible protein GADD45 gamma isoform X1 [K04402]
TAB1 (132019209): TGF-beta-activated kinase 1 and MAP3K7-binding protein 1 isoform X1 [K04403]
TAB2 (132018229): TGF-beta-activated kinase 1 and MAP3K7-binding protein 2 isoform X1 [K04404]
ECSIT (132011012): evolutionarily conserved signaling intermediate in Toll pathway, mitochondrial [K04405]
MAP4K3 (132021313): mitogen-activated protein kinase kinase kinase kinase 3 isoform X1 [K04406; EC 2.7.11.1]
MAP4K4 (132021634): mitogen-activated protein kinase kinase kinase kinase 4 isoform X1 [K04407; EC 2.7.11.1]
MAP4K1 (132005666): mitogen-activated protein kinase kinase kinase kinase 1 isoform X1 [K04408; EC 2.7.11.1]
PAK1 (132024667): serine/threonine-protein kinase PAK 1 [K04409; EC 2.7.11.1]
PAK2 (132011906): serine/threonine-protein kinase PAK 2 [K04410; EC 2.7.11.1]
STK4 (132021964): serine/threonine-protein kinase 4 [K04411]
STK3 (132014196): serine/threonine-protein kinase 3 [K04412]
MAP4K2 (132019269): mitogen-activated protein kinase kinase kinase kinase 2 [K04414; EC 2.7.11.1]
MAP3K8 (132020058): mitogen-activated protein kinase kinase kinase 8 [K04415; EC 2.7.11.25]
MAP3K1 (132028649): mitogen-activated protein kinase kinase kinase 1 isoform X1 [K04416; EC 2.7.11.25]
MAP3K11 (132018706): mitogen-activated protein kinase kinase kinase 11 [K04419; EC 2.7.11.25]
MAP3K2 (132013979): mitogen-activated protein kinase kinase kinase 2 [K04420; EC 2.7.11.25]
MAP3K3 (132004017): mitogen-activated protein kinase kinase kinase 3 isoform X1 [K04421; EC 2.7.11.25]
MAP3K9 (132000206): mitogen-activated protein kinase kinase kinase 9 isoform X1 [K04417; EC 2.7.11.25]
MAP3K10 (132005771): mitogen-activated protein kinase kinase kinase 10 [K04418; EC 2.7.11.25]
MAP3K21 (132016168): mitogen-activated protein kinase kinase kinase 21 isoform X1 [K17534; EC 2.7.11.25]
MAP3K12 (132019733): mitogen-activated protein kinase kinase kinase 12 [K04423; EC 2.7.11.25]
MAP3K13 (132011969): mitogen-activated protein kinase kinase kinase 13 [K04422; EC 2.7.11.25]
MAP3K20 (132013840): mitogen-activated protein kinase kinase kinase 20 isoform X1 [K04424; EC 2.7.11.25]
MAP3K6 (132001875): mitogen-activated protein kinase kinase kinase 6 [K04425; EC 2.7.11.25]
MAP3K5 (132018185): mitogen-activated protein kinase kinase kinase 5 [K04426; EC 2.7.11.25]
MAP3K7 (132018302): mitogen-activated protein kinase kinase kinase 7 isoform X1 [K04427; EC 2.7.11.25]
MAP3K4 (132018446): mitogen-activated protein kinase kinase kinase 4 isoform X1 [K04428; EC 2.7.11.25]
TAOK3 (132023211): serine/threonine-protein kinase TAO3 [K04429; EC 2.7.11.1]
TAOK1 (132004413): serine/threonine-protein kinase TAO1 [K04429; EC 2.7.11.1]
TAOK2 (132026741): serine/threonine-protein kinase TAO2 isoform X1 [K04429; EC 2.7.11.1]
MAP2K4 (132003163): dual specificity mitogen-activated protein kinase kinase 4 isoform X1 [K04430; EC 2.7.12.2]
MAP2K7 (132010893): dual specificity mitogen-activated protein kinase kinase 7 isoform X1 [K04431; EC 2.7.12.2]
MAP2K3 (132004567): dual specificity mitogen-activated protein kinase kinase 3 [K04432; EC 2.7.12.2]
MAP2K6 (132004478): dual specificity mitogen-activated protein kinase kinase 6 isoform X1 [K04433; EC 2.7.12.2]
132008220: C-Jun-amino-terminal kinase-interacting protein 1 isoform X1 [K04434]
132008409: C-Jun-amino-terminal kinase-interacting protein 1 isoform X1 [K04434]
MAPK8IP2 (132019067): C-Jun-amino-terminal kinase-interacting protein 2 [K04435]
MAPK8IP3 (132027035): C-Jun-amino-terminal kinase-interacting protein 3 isoform X1 [K04436]
FLNA (132006882): filamin-A isoform X1 [K04437]
CRKL (132023406): crk-like protein [K04438]
CRK (132004503): adapter molecule crk isoform X1 [K04438]
ARRB1 (132024474): beta-arrestin-1 isoform X1 [K04439]
ARRB2 (132003138): beta-arrestin-2 [K04439]
MAPK10 (132001060): mitogen-activated protein kinase 10 isoform X1 [K04440; EC 2.7.11.24]
MAPK8 (132016577): mitogen-activated protein kinase 8 isoform X1 [K04440; EC 2.7.11.24]
MAPK9 (132027429): mitogen-activated protein kinase 9 isoform X1 [K04440; EC 2.7.11.24]
MAPK14 (132017920): mitogen-activated protein kinase 14 isoform X1 [K04441; EC 2.7.11.24]
MAPK13 (132017921): mitogen-activated protein kinase 13 isoform X1 [K04441; EC 2.7.11.24]
MAPK11 (132019083): mitogen-activated protein kinase 11 [K04441; EC 2.7.11.24]
MAPK12 (132019085): mitogen-activated protein kinase 12 isoform X1 [K04441; EC 2.7.11.24]
MAPKAPK5 (132023166): MAP kinase-activated protein kinase 5 [K04442; EC 2.7.11.1]
MAPKAPK2 (132025572): MAP kinase-activated protein kinase 2 [K04443; EC 2.7.11.1]
MAPKAPK3 (132011367): MAP kinase-activated protein kinase 3 [K04444; EC 2.7.11.1]
RPS6KA5 (132000094): ribosomal protein S6 kinase alpha-5 isoform X1 [K04445; EC 2.7.11.1]
RPS6KA4 (132019438): ribosomal protein S6 kinase alpha-4 isoform X1 [K16510; EC 2.7.11.1]
132008105: M-phase inducer phosphatase 2 [K05866; EC 3.1.3.48]
132021760: M-phase inducer phosphatase 2 [K05866; EC 3.1.3.48]
NFATC1 (132023704): nuclear factor of activated T-cells, cytoplasmic 1 isoform X1 [K04446]
NFATC3 (132005175): nuclear factor of activated T-cells, cytoplasmic 3 isoform X1 [K17333]
132012169: LOW QUALITY PROTEIN: nuclear factor of activated T-cells, cytoplasmic 3-like [K17333]
JUN (132000935): transcription factor Jun [K04448]
JUND (132011181): transcription factor JunD [K04449]
ATF2 (132013851): cyclic AMP-dependent transcription factor ATF-2 isoform X1 [K04450]
TP53 (132003790): cellular tumor antigen p53 isoform X1 [K04451]
DDIT3 (132019843): DNA damage-inducible transcript 3 protein [K04452]
MAX (132000038): protein max isoform X1 [K04453]
MEF2C (132028792): myocyte-specific enhancer factor 2C isoform X1 [K04454]
HSPB1 (132027155): heat shock protein beta-1 [K04455]
AKT1 (132000311): RAC-alpha serine/threonine-protein kinase [K04456; EC 2.7.11.1]
AKT3 (132025379): RAC-gamma serine/threonine-protein kinase [K04456; EC 2.7.11.1]
AKT2 (132005674): RAC-beta serine/threonine-protein kinase isoform X1 [K04456; EC 2.7.11.1]
PPM1A (132000004): protein phosphatase 1A [K04457; EC 3.1.3.16]
PTPRR (132019418): receptor-type tyrosine-protein phosphatase R isoform X1 [K04458; EC 3.1.3.48]
PTPN5 (132022037): tyrosine-protein phosphatase non-receptor type 5 isoform X1 [K18018; EC 3.1.3.48]
PTPN7 (132025612): tyrosine-protein phosphatase non-receptor type 7 [K18019; EC 3.1.3.48]
DUSP1 (132028425): dual specificity protein phosphatase 1 [K21278; EC 3.1.3.16, 3.1.3.48]
DUSP2 (132022364): dual specificity protein phosphatase 2 [K04459; EC 3.1.3.16, 3.1.3.48]
DUSP8 (132016729): dual specificity protein phosphatase 8 isoform X1 [K04459; EC 3.1.3.16, 3.1.3.48]
DUSP5 (132016772): dual specificity protein phosphatase 5 [K04459; EC 3.1.3.16, 3.1.3.48]
DUSP7 (132011386): dual specificity protein phosphatase 7 [K04459; EC 3.1.3.16, 3.1.3.48]
DUSP16 (132019497): dual specificity protein phosphatase 16 [K04459; EC 3.1.3.16, 3.1.3.48]
DUSP4 (132006326): dual specificity protein phosphatase 4 [K04459; EC 3.1.3.16, 3.1.3.48]
DUSP6 (132019374): dual specificity protein phosphatase 6 [K21946; EC 3.1.3.16, 3.1.3.48]
DUSP9 (132006956): dual specificity protein phosphatase 9 [K18498; EC 3.1.3.16, 3.1.3.48]
DUSP10 (132026205): dual specificity protein phosphatase 10 [K20216; EC 3.1.3.16, 3.1.3.48]
DUSP3 (132003384): dual specificity protein phosphatase 3 [K17614; EC 3.1.3.16, 3.1.3.48]
PPP5C (132004866): serine/threonine-protein phosphatase 5 [K04460; EC 3.1.3.16]
PPM1B (132021603): protein phosphatase 1B isoform X1 [K04461; EC 3.1.3.16]
HSPA1L (132017812): heat shock 70 kDa protein 1-like [K03283]
132017813: heat shock 70 kDa protein 1-like [K03283]
132017814: heat shock 70 kDa protein 1 [K03283]
HSPA8 (132026749): heat shock cognate 71 kDa protein [K03283]
132027862: heat shock cognate 71 kDa protein-like [K03283]
132013920: heat shock cognate 71 kDa protein-like [K03283]
MECOM (132012065): histone-lysine N-methyltransferase MECOM isoform X1 [K04462; EC 2.1.1.367]
MAP2K5 (131999552): dual specificity mitogen-activated protein kinase kinase 5 isoform X1 [K04463; EC 2.7.12.2]
MAPK7 (132004382): mitogen-activated protein kinase 7 [K04464; EC 2.7.11.24]
NR4A1 (132019697): nuclear receptor subfamily 4 group A member 1 [K04465]
MAP3K14 (132004586): mitogen-activated protein kinase kinase kinase 14 [K04466; EC 2.7.11.25]
CHUK (132016695): inhibitor of nuclear factor kappa-B kinase subunit alpha isoform X1 [K04467; EC 2.7.11.10]
IKBKB (132006530): inhibitor of nuclear factor kappa-B kinase subunit beta isoform X1 [K07209; EC 2.7.11.10]
IKBKG (132006829): NF-kappa-B essential modulator isoform X1 [K07210]
NLK (132003187): serine/threonine-protein kinase NLK [K04468; EC 2.7.11.24]
NFKB1 (132001757): nuclear factor NF-kappa-B p105 subunit isoform X1 [K02580]
NFKB2 (132016730): nuclear factor NF-kappa-B p100 subunit [K04469]
RELA (132018657): transcription factor p65 [K04735]
RELB (132005261): transcription factor RelB isoform X1 [K09253]

## Compounds on the reference map, across all species
Calcium cation; Diacylglycerol; Lipopolysaccharide; 3',5'-Cyclic AMP; D-myo-Inositol 1,4,5-trisphosphate

The pathway described above: MAPK signaling pathway - Mustela nigripes (black-footed ferret)
KEGG pathway mnp04010
Class: Environmental Information Processing > Signal transduction

The mitogen-activated protein kinase (MAPK) cascade is a highly conserved module that is involved in various cellular functions, including cell proliferation, differentiation and migration. Mammals express at least four distinctly regulated groups of MAPKs, extracellular signal-related kinases (ERK)-1/2, Jun amino-terminal kinases (JNK1/2/3), p38 proteins (p38alpha/beta/gamma/delta) and ERK5, that are activated by specific MAPKKs: MEK1/2 for ERK1/2, MKK3/6 for the p38, MKK4/7 (JNKK1/2) for the JNKs, and MEK5 for ERK5. Each MAPKK, however, can be activated by more than one MAPKKK, increasing the complexity and diversity of MAPK signalling. Presumably each MAPKKK confers responsiveness to distinct stimuli. For example, activation of ERK1/2 by growth factors depends on the MAPKKK c-Raf, but other MAPKKKs may activate ERK1/2 in response to pro-inflammatory stimuli.

## Related pathways
Phosphatidylinositol signaling system; Cell cycle; p53 signaling pathway; Apoptosis; Wnt signaling pathway; TNF signaling pathway
